Spermidine biosynthesis in Stenotrophomonas pictorum JCM 9942

Class: Amine and polyamine biosynthesis. Proteins placed by automatic annotation (unreviewed entries).

Sub-pathway: spermidine from putrescine
Step 1 of 1: spermidine synthase (EC 2.5.1.16). Genes: speE (ARC78_10800, A0A0R0AM11)
  S-adenosyl 3-(methylsulfanyl)propylamine + putrescine = S-methyl-5'-thioadenosine + spermidine + H(+) [RHEA:12721]
